Pathway: Streptomycin biosynthesis - Ferrovum myxofaciens
KEGG pathway fmy00521
Organism: Ferrovum myxofaciens (Prokaryotes > Bacteria > Betaproteobacteria > Ferrovum)
Genes are placed on KEGG's reference pathway by orthology. The organism may not use every step.
Class: Metabolism > Biosynthesis of other secondary metabolites

## dTDP-L-Rha biosynthesis, Glc-1P => dTDP-L-Rha (module M00793, complete in this genome)
Step 1: D-Glucose 1-phosphate => dTDP-glucose. dTTP + D-Glucose 1-phosphate <=> Diphosphate + dTDP-glucose (R02328, EC 2.7.7.24). Catalysed by glucose-1-phosphate thymidylyltransferase: rfbA (HO273_01785).
Step 2: dTDP-glucose => dTDP-4-oxo-6-deoxy-D-glucose. dTDP-glucose <=> dTDP-4-oxo-6-deoxy-D-glucose + H2O (R06513, EC 4.2.1.46). Catalysed by dTDP-glucose 4,6-dehydratase: rfbB (HO273_01780).
Step 3: dTDP-4-oxo-6-deoxy-D-glucose <=> dTDP-4-dehydro-beta-L-rhamnose (R06514, EC 5.1.3.13). Catalysed by dTDP-4-dehydrorhamnose 3,5-epimerase: rfbC (HO273_07595), rfbC (HO273_10390).
Step 4: dTDP-4-dehydro-beta-L-rhamnose => dTDP-L-rhamnose. dTDP-L-rhamnose + NADP+ <=> dTDP-4-dehydro-beta-L-rhamnose + NADPH + H+ (R02777, EC 1.1.1.133). Catalysed by dTDP-4-dehydrorhamnose reductase: rfbD (HO273_10385).

## Further reactions
  D-Glucose 1-phosphate <=> D-Glucose 6-phosphate (R08639, EC 5.4.2.2). Catalysed by phosphoglucomutase: HO273_08645; phosphomannomutase / phosphoglucomutase: HO273_04680.
  1D-myo-Inositol 3-phosphate => myo-Inositol. 1D-myo-Inositol 3-phosphate + H2O <=> myo-Inositol + Orthophosphate (R01187, EC 3.1.3.25). Catalysed by myo-inositol-1(or 4)-monophosphatase: HO273_10345.
  D-Glucose => D-Glucose 6-phosphate. ATP + D-Glucose <=> ADP + D-Glucose 6-phosphate (R00299, EC 2.7.1.2). Catalysed by glucokinase: glk (HO273_06350).

## Modules complete in this genome
  dTDP-L-Rha biosynthesis, Glc-1P => dTDP-L-Rha (M00793)
